AGORA2 Streptococcus infantarius subsp infantarius CJ18: genome-scale metabolic model of Streptococcus infantarius subsp infantarius CJ18 (version 2.01)
AGORA2 reconstructs the metabolism of human-associated microbes: drafts from KBase/ModelSEED refined with the DEMETER pipeline (Heinken et al. 2023, PMID 36658342).

The model has 1281 reactions, 1254 metabolites and 901 genes. Metabolites by compartment: cytosol 1128, extracellular space 126.

Subsystems (reactions, genes):
- Exchange/demand reaction: 137, 123
- Glycerophospholipid metabolism: 130, 33
- Transport, extracellular: 115, 107
- Fatty acid synthesis: 84, 4
- Nucleotide interconversion: 63, 49
- Cell wall biosynthesis: 60, 32
- Glycolysis/gluconeogenesis: 31, 45
- Folate metabolism: 29, 31
- Methionine and cysteine metabolism: 27, 38
- Valine, leucine, and isoleucine metabolism: 24, 17
- Xenobiotics metabolism: 24, 18
- Arginine and proline metabolism: 22, 20
- Pyrimidine synthesis: 22, 17
- Peptide metabolism: 18, 3
- Starch and sucrose metabolism: 17, 8
- NAD metabolism: 17, 20
- Pyruvate metabolism: 16, 23
- Aminosugar metabolism: 16, 20
- Flavonoid, isoflavonoid, and polyphenol metabolism: 15, 11
- Histidine metabolism: 15, 18
- Tryptophan metabolism: 14, 15
- Glycine, serine, alanine, and threonine metabolism: 14, 16
- Pentose phosphate pathway: 14, 22
- Galactose metabolism: 13, 18
- Phenylalanine metabolism: 13, 23
- Vitamin B2 metabolism: 12, 13
- Fructose and mannose metabolism: 12, 18
- Purine catabolism: 11, 16
- Citric acid cycle: 11, 10
- Purine synthesis: 11, 11
- Reactions with no subsystem: 11, 10
- Thiamine metabolism: 11, 17
- CoA synthesis: 10, 10
- Pyrimidine catabolism: 10, 13
- Vitamin B6 metabolism: 10, 14
- Pentose and glucuronate interconversions: 10, 12
- Miscellaneous: 10, 12
- Propanoate metabolism: 9, 15
- Ubiquinone and other terpenoid-quinone biosynthesis: 9, 0
- Alanine and aspartate metabolism: 8, 11
- Glutamate metabolism: 8, 12
- Lysine metabolism: 7, 9
- Urea cycle: 7, 9
- Glutathione metabolism: 7, 9
- Bile acid metabolism: 7, 8
- Squalene and cholesterol synthesis: 7, 15
- Beta-alanine metabolism: 6, 10
- Vitamin B12 metabolism: 6, 0
- Inositol phosphate metabolism: 6, 5
- Tyrosine metabolism: 5, 13
- Butanoate metabolism: 5, 9
- Sulfur metabolism: 5, 9
- Sphingolipid metabolism: 5, 3
- N-glycan degradation: 5, 4
- Terpenoid backbone biosynthesis: 5, 5
- O-glycan degradation: 5, 2
- Plant polysaccharide degradation: 4, 3
- Nucleotide salvage pathway: 4, 7
- Drug metabolism: 4, 3
- Tetrahydrobiopterin metabolism: 4, 4
- Cholesterol metabolism: 4, 3
- Vitamin A metabolism: 4, 4
- Unassigned: 4, 6
- Methane metabolism: 3, 2
- Glyoxylate and dicarboxylate metabolism: 3, 4
- Nucleotide sugar metabolism: 3, 8
- Lipopolysaccharide biosynthesis: 3, 5
- Benzoate degradation: 2, 3
- Zeatin biosynthesis: 2, 2
- Aminobenzoate degradation: 2, 2
- Fatty acid oxidation: 2, 4
- Atrazine degradation: 2, 4
- C5-branched dibasic acid metabolism: 2, 4
- Ascorbate and aldarate metabolism: 2, 5
- Bile acid synthesis: 2, 2
- Histone phosphorylation: 2, 4
- Limonene and pinene degradation: 2, 2
- ROS detoxification: 2, 2
- Carbon fixation pathways in prokaryotes: 1, 1
- Steroid metabolism: 1, 1
- Biotin metabolism: 1, 4
- Toluene degradation: 1, 1
- Heme synthesis: 1, 1
- tRNA Charging: 1, 1
- Geraniol degradation: 1, 2
- Glycosphingolipid metabolism: 1, 2
- Arachidonic acid metabolism: 1, 1
- Biosynthesis of siderophore group nonribosomal peptides: 1, 4
- Primary amine metabolism: 1, 4
- Cyanoamino acid metabolism: 1, 2
- Oxidative phosphorylation: 1, 2
- Lipoate metabolism: 1, 1
- Selenoamino acid metabolism: 1, 4
- Others: 1, 4
- Taurine and hypotaurine metabolism: 1, 1
- CoA catabolism: 1, 1